Pathway: Pinene, camphor and geraniol degradation - Neobacillus drentensis
KEGG pathway ndt00907
Organism: Neobacillus drentensis (Prokaryotes > Bacteria > Bacilli > Neobacillus)
Derived from the reference map by orthology, which does not show that the pathway is active here.
Class: Metabolism > Metabolism of terpenoids and polyketides

[Reactions]
  3-Hydroxy-3-(4-methylpent-3-en-1-yl)glutaryl-CoA => 7-Methyl-3-oxo-6-octenoyl-CoA. 3-Hydroxy-3-(4-methylpent-3-en-1-yl)glutaryl-CoA <=> 7-Methyl-3-oxo-6-octenoyl-CoA + Acetate (R08090, EC 4.1.3.4). Catalysed by hydroxymethylglutaryl-CoA lyase: L1999_20995.
  7-Methyl-3-oxo-6-octenoyl-CoA => 5-Methylhex-4-enoyl-CoA. 7-Methyl-3-oxo-6-octenoyl-CoA + CoA <=> 5-Methylhex-4-enoyl-CoA + Acetyl-CoA (R08091, EC 2.3.1.16). Catalysed by acetyl-CoA acyltransferase: L1999_04350, L1999_25205.
  5-Methyl-3-oxo-4-hexenoyl-CoA => 3-Methylcrotonyl-CoA. 5-Methyl-3-oxo-4-hexenoyl-CoA + CoA <=> 3-Methylcrotonyl-CoA + Acetyl-CoA (R08095, EC 2.3.1.16). Catalysed by acetyl-CoA acyltransferase: L1999_04350, L1999_25205.
